Pentose phosphate pathway in Lachnospiraceae nov ERR2230056
Subsystem of AGORA2 Lachnospiraceae nov ERR2230056, a genome-scale metabolic model of Lachnospiraceae nov ERR2230056, version 2.01. It holds 19 reactions and 19 genes.
Reactions are grouped by the subsystem they have in other AGORA2 strains.

1. Deoxyribokinase (DRBK), EC 2.7.1.15
   ATP + 2-deoxy-D-ribose => 2-deoxy-D-ribose 5-phosphate(2-) + ADP + proton  (cytoplasm)
   Genes: ERR2230056.contigs.RAST.CDS.1845
   Rhea 30874; KEGG R02750; MetaNetX MNXR97781

2. 2-Deoxy-D-ribose-5-phosphate acetaldehyde-lyase (DRPAr), EC 4.1.2.4
   2-deoxy-D-ribose 5-phosphate(2-) <=> Acetaldehyde + Glyceraldehyde 3-phosphate  (cytoplasm)
   Genes: ERR2230056.contigs.RAST.CDS.100
   MetaNetX MNXR50871

3. 2-dehydro-3-deoxy-D-gluconate-6-phosphate (EDA_R), EC 4.1.2.14
   2-Dehydro-3-deoxy-D-gluconate 6-phosphate <=> Glyceraldehyde 3-phosphate + Pyruvate  (cytoplasm)
   Genes: (ERR2230056.contigs.RAST.CDS.1060 or ERR2230056.contigs.RAST.CDS.1416) and (ERR2230056.contigs.RAST.CDS.1416 or ERR2230056.contigs.RAST.CDS.1060)
   MetaNetX MNXR55318

4. Transaldolase (TALA), EC 2.2.1.2
   Glyceraldehyde 3-phosphate + Sedoheptulose 7-phosphate <=> D-Erythrose 4-phosphate + D-Fructose 6-phosphate  (cytoplasm)
   Genes: ERR2230056.contigs.RAST.CDS.2481
   KEGG R01827; MetaNetX MNXR104715

5. Sedoheptulose 1,7-bisphosphate D-glyceraldehyde-3-phosphate-lyase (FBA3), EC 4.1.2.13
   Sedoheptulose 1,7-bisphosphate <=> Dihydroxyacetone phosphate + D-Erythrose 4-phosphate  (cytoplasm)
   Genes: ERR2230056.contigs.RAST.CDS.3638
   MetaNetX MNXR2186

6. Transketolase (TKT2), EC 2.2.1.1
   D-Erythrose 4-phosphate + D-xylulose 5-phosphate(2-) <=> D-Fructose 6-phosphate + Glyceraldehyde 3-phosphate  (cytoplasm)
   Genes: ERR2230056.contigs.RAST.CDS.3627 or ERR2230056.contigs.RAST.CDS.3626
   KEGG R01830; MetaNetX MNXR104869

7. Transketolase (TKT1), EC 2.2.1.1
   alpha-D-Ribose 5-phosphate + D-xylulose 5-phosphate(2-) <=> Glyceraldehyde 3-phosphate + Sedoheptulose 7-phosphate  (cytoplasm)
   Genes: ERR2230056.contigs.RAST.CDS.3627 or ERR2230056.contigs.RAST.CDS.3626
   MetaNetX MNXR104868

8. ATPSedoheptulose 7-phosphate 1-phosphotransferase (PFK_3), EC 2.7.1.11
   ATP + Sedoheptulose 7-phosphate => ADP + proton + Sedoheptulose 1,7-bisphosphate  (cytoplasm)
   Genes: ERR2230056.contigs.RAST.CDS.1732 or ERR2230056.contigs.RAST.CDS.2666
   MetaNetX MNXR4174

9. 2-Deoxy-D-Ribose 1-Phosphate 1, 5-Phosphomutase Ec:5.4.2.7 (r0570)
   2-Deoxy-D-ribose 1-phosphate <=> 2-deoxy-D-ribose 5-phosphate(2-)  (cytoplasm)
   Genes: ERR2230056.contigs.RAST.CDS.2737
   MetaNetX MNXR4396

10. Gluconate dehydratase (GLCND), EC 4.2.1.39
   D-gluconate => 2-Dehydro-3-deoxy-D-gluconate + Water  (cytoplasm)
   Genes: ERR2230056.contigs.RAST.CDS.1415
   MetaNetX MNXR7637

11. 6-Phosphogluconolactonase (PGL), EC 3.1.1.31
   6-phospho-D-glucono-1,5-lactone + Water => 6-Phospho-D-gluconate + proton  (cytoplasm)
   Genes: ERR2230056.contigs.RAST.CDS.3290
   Rhea 12559; KEGG R02035; MetaNetX MNXR102539

12. Phosphopentomutase (PPM), EC 5.4.2.-, 5.4.2.2, 5.4.2.7
   alpha-D-Ribose 1-phosphate <=> alpha-D-Ribose 5-phosphate  (cytoplasm)
   Genes: ERR2230056.contigs.RAST.CDS.2737
   MetaNetX MNXR103115

13. Phosphoribosylpyrophosphate Synthetase (PRPPS), EC 2.7.6.1
   ATP + alpha-D-Ribose 5-phosphate <=> AMP + proton + 5-Phospho-alpha-D-ribose 1-diphosphate  (cytoplasm)
   Genes: ERR2230056.contigs.RAST.CDS.3268 or ERR2230056.contigs.RAST.CDS.3458
   MetaNetX MNXR103215

14. Ribose-5-Phosphate Isomerase (RPI), EC 5.3.1.6
   alpha-D-Ribose 5-phosphate <=> D-ribulose 5-phosphate(2-)  (cytoplasm)
   Genes: ERR2230056.contigs.RAST.CDS.2163
   MetaNetX MNXR104084

15. Ribulose 5-Phosphate 3-Epimerase (RPE), EC 5.1.3.1
   D-ribulose 5-phosphate(2-) <=> D-xylulose 5-phosphate(2-)  (cytoplasm)
   Genes: ERR2230056.contigs.RAST.CDS.1787
   KEGG R01529; MetaNetX MNXR104083

16. Ribokinase (RBK), EC 2.7.1.15
   ATP + D-ribose => ADP + proton + alpha-D-Ribose 5-phosphate  (cytoplasm)
   Genes: ERR2230056.contigs.RAST.CDS.1845
   MetaNetX MNXR103431

17. D-Ribulokinase (RBK_D), EC 2.7.1.47
   ATP + D-ribulose => ADP + proton + D-ribulose 5-phosphate(2-)  (cytoplasm)
   Genes: ERR2230056.contigs.RAST.CDS.3624

18. L-ribulokinase (L-ribulose) (RBK_L1), EC 2.7.1.16
   ATP + L-Ribulose => ADP + proton + L-Ribulose 5-phosphate  (cytoplasm)
   Genes: ERR2230056.contigs.RAST.CDS.3624
   MetaNetX MNXR5448

19. Xylulokinase (XYLK), EC 2.7.1.17
   ATP + D-xylulose => ADP + proton + D-xylulose 5-phosphate(2-)  (cytoplasm)
   Genes: ERR2230056.contigs.RAST.CDS.3448
   KEGG R01639; MetaNetX MNXR105255